Ribosome 50S subunit in Stappia indica PHM037

Genome GCF_009789575.1 (Alphaproteobacteria); 32 of 33 orthologous groups present.

- RplA, Ribosomal protein L1 (COG0081): GH266_RS04865 (WP_158192894.1, 231 aa)
- RplB, Ribosomal protein L2 (COG0090): GH266_RS04800 (WP_120267413.1, 277 aa)
- RplC, Ribosomal protein L3 (COG0087): GH266_RS04815 (WP_067216520.1, 236 aa)
- RplD, Ribosomal protein L4 (COG0088): GH266_RS04810 (WP_158192885.1, 206 aa)
- RplE, Ribosomal protein L5 (COG0094): GH266_RS04755 (WP_067216492.1, 185 aa)
- RplF, Ribosomal protein L6P/L9E (COG0097): GH266_RS04740 (WP_158192880.1, 177 aa)
- RplI, Ribosomal protein L9 (COG0359): GH266_RS03065 (WP_158192577.1, 200 aa)
- RplJ, Ribosomal protein L10 (COG0244): GH266_RS04860 (WP_158192893.1, 172 aa)
- RplK, Ribosomal protein L11 (COG0080): GH266_RS04870 (WP_158192895.1, 143 aa)
- RplL, Ribosomal protein L7/L12 (COG0222): GH266_RS04855 (WP_158192892.1, 125 aa)
- RplM, Ribosomal protein L13 (COG0102): GH266_RS00665 (WP_067214860.1, 155 aa)
- RplN, Ribosomal protein L14 (COG0093): GH266_RS04765 (WP_067216497.1, 122 aa)
- RplO, Ribosomal protein L15 (COG0200): GH266_RS04720 (WP_158192878.1, 156 aa)
- RplP, Ribosomal protein L16/L10AE (COG0197): GH266_RS04780 (WP_067216503.1, 137 aa)
- RplQ, Ribosomal protein L17 (COG0203): GH266_RS04690 (WP_067216462.1, 141 aa)
- RplR, Ribosomal protein L18 (COG0256): GH266_RS04735 (WP_158192879.1, 120 aa)
- RplS, Ribosomal protein L19 (COG0335): GH266_RS11690 (WP_158194059.1, 154 aa)
- RplU, Ribosomal protein L21 (COG0261): GH266_RS16040 (WP_158194722.1, 206 aa)
- RplV, Ribosomal protein L22 (COG0091): GH266_RS04790 (WP_158192883.1, 126 aa)
- RplW, Ribosomal protein L23 (COG0089): GH266_RS04805 (WP_067216514.1, 97 aa)
- RplX, Ribosomal protein L24 (COG0198): GH266_RS04760 (WP_158192881.1, 105 aa)
- RplY, Ribosomal protein L25 (general stress protein Ctc) (COG1825): GH266_RS07555 (WP_158193344.1, 206 aa)
- RpmA, Ribosomal protein L27 (COG0211): GH266_RS16035 (WP_120270412.1, 89 aa)
- RpmB, Ribosomal protein L28 (COG0227): GH266_RS11455 (WP_158194021.1, 99 aa)
- RpmC, Ribosomal protein L29 (COG0255): GH266_RS04775 (WP_067216501.1, 66 aa)
- RpmD, Ribosomal protein L30/L7E (COG1841): GH266_RS04725 (WP_067216479.1, 63 aa)
- RpmE, Ribosomal protein L31 (COG0254): GH266_RS10205 (WP_067218687.1, 74 aa)
- RpmF, Ribosomal protein L32 (COG0333): GH266_RS12900 (WP_097174322.1, 61 aa)
- RpmG, Ribosomal protein L33 (COG0267): GH266_RS03600 (WP_158192677.1, 55 aa)
- RpmH, Ribosomal protein L34 (COG0230): GH266_RS17190 (WP_067220180.1, 44 aa)
- RpmI, Ribosomal protein L35 (COG0291): GH266_RS16690 (WP_120270265.1, 65 aa)
- RpmJ, Ribosomal protein L36 (COG0257): GH266_RS10390 (WP_029059454.1, 41 aa)
Not found in this genome: RplT (COG0292)
